KBase model GCF_000016665.1: Citrate cycle (TCA cycle)
Organism: Roseiflexus sp. RS-1
11 reactions and 10 genes.
The model file names no subsystems; reactions are grouped by the subsystem or pathway that their identifiers have in BiGG, VMH, KEGG or MetaCyc, so a group may be only a fragment of its pathway.

1. (S)-malate:NAD+ oxidoreductase (rxn00248_c0), EC 1.1.1.299, 1.1.1.37
   NAD + L-Malate <=> NADH + Oxaloacetate + H+  (cytosol)
   Genes: ROSERS_RS01305

2. acetyl-CoA:oxaloacetate C-acetyltransferase (thioester-hydrolysing) (rxn00256_c0), EC 2.3.3.1, 2.3.3.16, 2.3.3.3
   H2O + Acetyl-CoA + Oxaloacetate => CoA + H+ + Citrate  (cytosol)
   Genes: ROSERS_RS17990

3. citrate hydro-lyase (cis-aconitate-forming) (rxn00974_c0), EC 4.2.1.3, 4.2.1.4
   Citrate <=> H2O + cis-Aconitate  (cytosol)
   Genes: ROSERS_RS01200

4. isocitrate hydro-lyase (cis-aconitate-forming) (rxn01388_c0), EC 4.2.1.3
   Isocitrate <=> H2O + cis-Aconitate  (cytosol)
   Genes: ROSERS_RS01200

5. Succinate:CoA ligase (ADP-forming) (rxn00285_c0), EC 6.2.1.5
   ATP + CoA + Succinate <=> ADP + Phosphate + Succinyl-CoA  (cytosol)
   Genes: ROSERS_RS16735 and ROSERS_RS20245

6. succinyl-CoA:enzyme N6-(dihydrolipoyl)lysine S-succinyltransferase (rxn01872_c0), EC 2.3.1.61
   Succinyl-CoA + Dihydrolipoamide <=> CoA + S-Succinyldihydrolipoamide  (cytosol)
   Genes: ROSERS_RS17520

7. 3-Carboxy-1-hydroxypropyl-ThPP:lipoamde (rxn02376_c0), EC 1.2.4.2
   Lipoamide + 3-Carboxy-1-hydroxypropyl-ThPP <=> TPP + S-Succinyldihydrolipoamide  (cytosol)
   Genes: ROSERS_RS17515

8. 2-Oxoglutarate:Thiamin diphosphate 2-oxidoreductase(decarboxylating (rxn00441_c0), EC 1.2.4.2
   2-Oxoglutarate + TPP + H+ => CO2 + 3-Carboxy-1-hydroxypropyl-ThPP  (cytosol)
   Genes: ROSERS_RS17515

9. (S)-malate hydro-lyase (fumarate-forming) (rxn00799_c0), EC 4.2.1.2
   L-Malate <=> H2O + Fumarate  (cytosol)
   Genes: ROSERS_RS17185

10. Isocitrate:NADP+ oxidoreductase (decarboxylating) (rxn01387_c0), EC 1.1.1.42
   NADP + Isocitrate <=> NADPH + H+ + Oxalosuccinate  (cytosol)
   Genes: ROSERS_RS04070 and ROSERS_RS04065

11. oxalosuccinate carboxy-lyase (2-oxoglutarate-forming) (rxn00199_c0), EC 1.1.1.42, 4.1.1.-
   H+ + Oxalosuccinate => CO2 + 2-Oxoglutarate  (cytosol)
   Genes: ROSERS_RS04065 and ROSERS_RS04070

Genes: ROSERS_RS04065, ROSERS_RS04070, ROSERS_RS17515, ROSERS_RS17520, ROSERS_RS01305, ROSERS_RS16735, ROSERS_RS20245, ROSERS_RS17185, ROSERS_RS01200, ROSERS_RS17990